# Cell cycle organisation > mitosis and meiosis > chromosome segregation > centromere assembly and maintenance

Organism: Phyllostachys edulis
Source: MapMan bin assignment (PLAZA 5.0)

Cell cycle organisation > mitosis and meiosis > chromosome segregation > centromere assembly and maintenance > chromosome passenger complex (CPC) (9):
PH02Gene01243 PH02Gene04986 PH02Gene05967 PH02Gene17786 PH02Gene20999 PH02Gene21202 PH02Gene21551 PH02Gene33248 PH02Gene43310

Cell cycle organisation > mitosis and meiosis > chromosome segregation > centromere assembly and maintenance > centromere maintenance factor (GIP) (1):
PH02Gene06052

Cell cycle organisation > mitosis and meiosis > chromosome segregation > centromere assembly and maintenance > histone H3 variant (CENH3) (2):
- PH02Gene38330
- PH02Gene38465

Cell cycle organisation > mitosis and meiosis > chromosome segregation > centromere assembly and maintenance > CENH3-recruitment factor (KNL2/Mis18) (2):
PH02Gene23932, PH02Gene23933

Identifier: 13.3.2.2
Parent bin: Cell cycle organisation > mitosis and meiosis > chromosome segregation
Child terms with annotated genes: Cell cycle organisation > mitosis and meiosis > chromosome segregation > centromere assembly and maintenance > chromosome passenger complex (CPC) (9); Cell cycle organisation > mitosis and meiosis > chromosome segregation > centromere assembly and maintenance > centromere maintenance factor (GIP) (1); Cell cycle organisation > mitosis and meiosis > chromosome segregation > centromere assembly and maintenance > histone H3 variant (CENH3) (2); Cell cycle organisation > mitosis and meiosis > chromosome segregation > centromere assembly and maintenance > CENH3-recruitment factor (KNL2/Mis18) (2)
